Pathway: Vitamin B6 metabolism - Citrobacter telavivensis
KEGG pathway ctel00750
Organism: Citrobacter telavivensis (Prokaryotes > Bacteria > Enterobacteria > Citrobacter)
Derived from the reference map by orthology, which does not show that the pathway is active here.
Class: Metabolism > Metabolism of cofactors and vitamins

[Pyridoxal phosphate biosynthesis, erythrose-4P => pyridoxal-P (module M00124, complete in this genome)]
(1) D-Erythrose 4-phosphate <=> 4-Phospho-D-erythronate. D-Erythrose 4-phosphate + NAD+ + H2O <=> 4-Phospho-D-erythronate + NADH + H+ (R01825, EC 1.2.1.72). Catalysed by D-erythrose 4-phosphate dehydrogenase: GBC03_25975.
(2) 4-Phospho-D-erythronate <=> 2-Oxo-3-hydroxy-4-phosphobutanoate. 4-Phospho-D-erythronate + NAD+ <=> 2-Oxo-3-hydroxy-4-phosphobutanoate + NADH + H+ (R04210, EC 1.1.1.290). Catalysed by erythronate-4-phosphate dehydrogenase: pdxB (GBC03_12715).
(3) 2-Oxo-3-hydroxy-4-phosphobutanoate <=> O-Phospho-4-hydroxy-L-threonine. O-Phospho-4-hydroxy-L-threonine + 2-Oxoglutarate <=> 2-Oxo-3-hydroxy-4-phosphobutanoate + L-Glutamate (R05085, EC 2.6.1.52). Catalysed by phosphoserine aminotransferase: serC (GBC03_20965).
(4) O-Phospho-4-hydroxy-L-threonine => 2-Amino-3-oxo-4-phosphonooxybutyrate. O-Phospho-4-hydroxy-L-threonine + NAD+ <=> 2-Amino-3-oxo-4-phosphonooxybutyrate + NADH + H+ (R05681, EC 1.1.1.262). Catalysed by 4-hydroxythreonine-4-phosphate dehydrogenase: pdxA (GBC03_25575).
(5) 2-Amino-3-oxo-4-phosphonooxybutyrate => 3-Amino-2-oxopropyl phosphate. 2-Amino-3-oxo-4-phosphonooxybutyrate <=> 3-Amino-2-oxopropyl phosphate + CO2 (R07406, EC 1.1.1.262). Catalysed by 4-hydroxythreonine-4-phosphate dehydrogenase: pdxA.
(6) 3-Amino-2-oxopropyl phosphate => Pyridoxine phosphate. 3-Amino-2-oxopropyl phosphate + 1-Deoxy-D-xylulose 5-phosphate <=> Pyridoxine phosphate + Orthophosphate + 2 H2O (R05838, EC 2.6.99.2). Catalysed by pyridoxine 5-phosphate synthase: pdxJ (GBC03_11205).
(7) Pyridoxine phosphate => Pyridoxal phosphate. Pyridoxine phosphate + Oxygen <=> Hydrogen peroxide + Pyridoxal phosphate (R00278, EC 1.4.3.5). Catalysed by pyridoxamine 5'-phosphate oxidase: pdxH (GBC03_18100).

[Further reactions]
  O-Phospho-4-hydroxy-L-threonine => 4-Hydroxy-L-threonine. O-Phospho-4-hydroxy-L-threonine + H2O <=> 4-Hydroxy-L-threonine + Orthophosphate (R05086, EC 4.2.3.1). Catalysed by threonine synthase: thrC (GBC03_25835).
  Pyridoxine <=> Pyridoxal. Pyridoxine + NADP+ <=> Pyridoxal + NADPH + H+ (R01708, EC 1.1.1.65). Catalysed by pyridoxine 4-dehydrogenase: GBC03_16855.
  Pyridoxal => Pyridoxal phosphate. ATP + Pyridoxal <=> ADP + Pyridoxal phosphate (R00174, EC 2.7.1.35). Catalysed by pyridoxine kinase: pdxK (GBC03_11875), pdxY (GBC03_18090).
  Pyridoxine <=> Pyridoxal. Pyridoxine + Oxygen <=> Pyridoxal + Hydrogen peroxide (R01711, EC 1.4.3.5). Catalysed by pyridoxamine 5'-phosphate oxidase: pdxH.
  Pyridoxine => Pyridoxine phosphate. ATP + Pyridoxine <=> ADP + Pyridoxine phosphate (R01909, EC 2.7.1.35). Catalysed by pyridoxine kinase: pdxK, pdxY.
  Pyridoxamine phosphate => Pyridoxal phosphate. Pyridoxamine phosphate + H2O + Oxygen <=> Pyridoxal phosphate + Ammonia + Hydrogen peroxide (R00277, EC 1.4.3.5). Catalysed by pyridoxamine 5'-phosphate oxidase: pdxH.
  Pyridoxamine <=> Pyridoxal. Pyridoxamine + H2O + Oxygen <=> Pyridoxal + Ammonia + Hydrogen peroxide (R01710, EC 1.4.3.5). Catalysed by pyridoxamine 5'-phosphate oxidase: pdxH.
  Pyridoxamine => Pyridoxamine phosphate. ATP + Pyridoxamine <=> ADP + Pyridoxamine phosphate (R02493, EC 2.7.1.35). Catalysed by pyridoxine kinase: pdxK, pdxY.

[Modules complete in this genome]
  Pyridoxal phosphate biosynthesis, erythrose-4P => pyridoxal-P (M00124)
